Organism: Pseudomonas cremoricolorata. Proteins placed by automatic annotation (unreviewed entries).

Member: tRNA (guanine(46)-N(7))-methyltransferase (EC 2.1.1.33). Genes: trmB (LK03_04425, A0A089WN11)
  guanosine(46) in tRNA + S-adenosyl-L-methionine = N(7)-methylguanosine(46) in tRNA + S-adenosyl-L-homocysteine [RHEA:42708]

Pathway: N(7)-methylguanine-tRNA biosynthesis (trna modification) in Pseudomonas cremoricolorata.
